Ovarian steroidogenesis - Microcebus murinus (gray mouse lemur)
KEGG pathway mmur04913
Organism: Microcebus murinus (gray mouse lemur) (Eukaryotes > Animals > Mammals > Primates)
Derived from the reference map by orthology, which does not show that the pathway is active here.
Class: Organismal Systems > Endocrine system

The ovarian steroids, 17-beta estradiol (E2) and progesterone (P4), are critical for normal uterine function, establishment and maintenance of pregnancy, and mammary gland development. Furthermore, the local effects that are essential for normal ovarian physiology are dependent on the endocrine, paracrine, and autocrine actions of E2, P4, and androgens. In most mammals (including humans and mice), ovarian steroidogenesis occurs according to the two-cell/two-gonadotropin theory. This theory describes how granulosa and theca cells work together to make the ovarian steroids. Theca cells respond to LH signaling by increasing the expression of enzymes necessary for the conversion of cholesterol to androgens, such as androstenedione (A) and testosterone (T). Granulosa cells respond to FSH signaling by increasing the expression of enzymes necessary for the conversion of theca-derived androgens into estrogens (E2 and estrone).

Interactions and regulation (reference wiring, genes placed by orthology)
  CGA/LHB activates LHCGR.
  LHCGR activates GNAS/105874520 [GNAS].
  GNAS/105874520 [GNAS] activates ADCY1 group (ADCY1, ADCY2, ADCY3, ADCY4, ADCY5, ADCY6, ADCY7, ADCY8, ADCY9) and PLA2G4A group (PLA2G4A, PLA2G4B, PLA2G4E, PLA2G4F, PLA2G4D).
  ADCY1 group activates 3',5'-Cyclic AMP.
  3',5'-Cyclic AMP activates PRKACB/PRKACA, PLA2G4A group and 105858350 [ACOT1_2_4].
  PRKACB/PRKACA indirectly induces expression of STAR, CYP17A1 and HSD3B2.
  INS activates INSR.
  IGF1 activates IGF1R.
  CGA/FSHB activates FSHR.
  FSHR activates GNAS/105874520 [GNAS].
  PRKACB/PRKACA indirectly induces expression of CYP19A1, HSD17B2 group (HSD17B2, 105858219 [AKR1C3], 105858220 [AKR1C3], 105858221 [AKR1C3], 105858224 [AKR1C3]) and HSD17B1/HSD17B7.

Genes
  HSD17B1 (105859411): estradiol 17-beta-dehydrogenase 1 [K00044; EC 1.1.1.62]
  HSD3B2 (105869786): 3 beta-hydroxysteroid dehydrogenase/Delta 5-->4-isomerase type 2 isoform X1 [K00070; EC 1.1.1.145, 5.3.3.1]
  105860128: arachidonate 5-lipoxygenase isoform X1 [K00461; EC 1.13.11.34]
  CYP11A1 (105862155): cholesterol monooxygenase (side-chain-cleaving) [K00498; EC 1.14.15.6]
  CYP17A1 (105874387): steroid 17alpha-monooxygenase / 17alpha-hydroxyprogesterone deacetylase [K00512; EC 1.14.14.19, 1.14.14.32]
  105858350: acyl-coenzyme A thioesterase 4-like [K01068; EC 3.1.2.2]
  105858219: aldo-keto reductase family 1 member C3 [K04119; EC 1.1.1.51, 1.1.1.188, 1.1.1.213, 1.1.1.357]
  105858220: aldo-keto reductase family 1 member C3 [K04119; EC 1.1.1.51, 1.1.1.188, 1.1.1.213, 1.1.1.357]
  105858221: aldo-keto reductase family 1 member C3 [K04119; EC 1.1.1.51, 1.1.1.188, 1.1.1.213, 1.1.1.357]
  105858224: aldo-keto reductase family 1 member C3 [K04119; EC 1.1.1.51, 1.1.1.188, 1.1.1.213, 1.1.1.357]
  FSHR (105866139): follicle-stimulating hormone receptor isoform X1 [K04247]
  LHCGR (105866168): lutropin-choriogonadotropic hormone receptor isoform X1 [K04248]
  PRKACB (105861780): cAMP-dependent protein kinase catalytic subunit beta isoform X2 [K04345; EC 2.7.11.11]
  PRKACA (105867963): cAMP-dependent protein kinase catalytic subunit alpha isoform X1 [K04345; EC 2.7.11.11]
  INS (105859822): insulin [K04526]
  INSR (105869687): insulin receptor [K04527; EC 2.7.10.1]
  GNAS (105874518): guanine nucleotide-binding protein G(s) subunit alpha [K04632]
  105874520: guanine nucleotide-binding protein G(s) subunit alpha [K04632]
  IGF1R (105871266): insulin-like growth factor 1 receptor isoform X1 [K05087; EC 2.7.10.1]
  FSHB (105867785): follitropin subunit beta [K05250]
  IGF1 (105875567): insulin-like growth factor I isoform X1 [K05459]
  CYP1A1 (105854864): cytochrome P450 family 1 subfamily A1 [K07408; EC 1.14.14.1]
  CYP1B1 (105884508): cytochrome P450 family 1 subfamily B1 [K07410; EC 1.14.14.1]
  CYP2J90P (105882596): LOW QUALITY PROTEIN: cytochrome P450 2J2-like [K07418; EC 1.14.14.1, 1.14.14.73, 1.14.14.74, 1.14.14.75]
  CYP19A1 (105870707): aromatase [K07434; EC 1.14.14.14]
  ADCY1 (105870668): LOW QUALITY PROTEIN: adenylate cyclase type 1 [K08041; EC 4.6.1.1]
  ADCY2 (105859934): adenylate cyclase type 2 [K08042; EC 4.6.1.1]
  ADCY3 (105884349): adenylate cyclase type 3 [K08043; EC 4.6.1.1]
  ADCY4 (105866617): adenylate cyclase type 4 isoform X1 [K08044; EC 4.6.1.1]
  ADCY5 (105879870): LOW QUALITY PROTEIN: adenylate cyclase type 5 [K08045; EC 4.6.1.1]
  ADCY6 (105867497): adenylate cyclase type 6 isoform X1 [K08046; EC 4.6.1.1]
  ADCY7 (105884745): adenylate cyclase type 7 isoform X1 [K08047; EC 4.6.1.1]
  ADCY8 (105882731): adenylate cyclase type 8 isoform X1 [K08048; EC 4.6.1.1]
  ADCY9 (105859653): adenylate cyclase type 9 isoform X2 [K08049; EC 4.6.1.1]
  LHB (105865603): lutropin subunit beta [K08521]
  CGA (105863640): glycoprotein hormones alpha chain [K08522]
  PTGS2 (105855505): prostaglandin G/H synthase 2 isoform X1 [K11987; EC 1.14.99.1]
  LDLR (105885441): LOW QUALITY PROTEIN: low-density lipoprotein receptor [K12473]
  HSD17B2 (105859478): estradiol 17-beta-dehydrogenase 2 [K13368; EC 1.1.1.62, 1.1.1.239]
  HSD17B7 (105873582): 3-keto-steroid reductase isoform X1 [K13373; EC 1.1.1.62, 1.1.1.270]
  SCARB1 (105880850): scavenger receptor class B member 1 isoform X1 [K13885]
  PLA2G4A (105855508): cytosolic phospholipase A2 [K16342; EC 3.1.1.4]
  PLA2G4B (105872489): cytosolic phospholipase A2 beta [K16342; EC 3.1.1.4]
  PLA2G4E (105872491): cytosolic phospholipase A2 epsilon isoform X1 [K16342; EC 3.1.1.4]
  PLA2G4F (105872495): cytosolic phospholipase A2 zeta [K16342; EC 3.1.1.4]
  PLA2G4D (105872576): cytosolic phospholipase A2 delta [K16342; EC 3.1.1.4]
  BMP6 (105865176): bone morphogenetic protein 6 [K16620]
  STAR (105870391): steroidogenic acute regulatory protein, mitochondrial [K16931]
